CMP-3-deoxy-D-manno-octulosonate biosynthesis in Bacillus taeanensis

Class: Nucleotide-sugar biosynthesis. Proteins placed by automatic annotation (unreviewed entries).

Sub-pathway: CMP-3-deoxy-D-manno-octulosonate from 3-deoxy-D-manno-octulosonate and CTP
Step 1 of 1: 3-deoxy-manno-octulosonate cytidylyltransferase (EC 2.7.7.38). Genes: kdsB (DS031_14320, A0A366XTN5)
  3-deoxy-alpha-D-manno-oct-2-ulosonate + CTP = CMP-3-deoxy-beta-D-manno-octulosonate + diphosphate [RHEA:23448]
